Organism: Belnapia rosea. Proteins placed by automatic annotation (unreviewed entries).

Sub-pathway: S-adenosyl-L-methionine from L-methionine
Step 1 of 1: methionine adenosyltransferase (EC 2.5.1.6). Genes: metK (SAMN04487779_100824, A0A1G6UU46)
  L-methionine + ATP + H2O = S-adenosyl-L-methionine + phosphate + diphosphate [RHEA:21080]

Pathway: S-adenosyl-L-methionine biosynthesis (amino-acid biosynthesis) in Belnapia rosea.
